Pathway: Spliceosome - Pantherophis guttatus (corn snake)
KEGG pathway pgut03040
Organism: Pantherophis guttatus (corn snake) (Eukaryotes > Animals > Reptiles > Squamata)
Projected from a reference pathway through KEGG orthologs, so not all of it need apply to this organism.
Class: Genetic Information Processing > Transcription

After transcription, eukaryotic mRNA precursors contain protein-coding exons and noncoding introns. In the following splicing, introns are excised and exons are joined by a macromolecular complex, the spliceosome. The standard spliceosome is made up of five small nuclear ribonucleoproteins (snRNPs), U1, U2, U4, U5, and U6 snRNPs, and several spliceosome-associated proteins (SAPs). Spliceosomes are not a simple stable complex, but a dynamic family of particles that assemble on the mRNA precursor and help fold it into a conformation that allows transesterification to proceed. Various spliceosome forms (e.g. A-, B- and C-complexes) have been identified.

Genes
117670081: heat shock 70 kDa protein 1-like [K03283]
117670082: heat shock 70 kDa protein II-like [K03283]
HSPA8 (117673232): heat shock cognate 71 kDa protein [K03283]
117677630: LOW QUALITY PROTEIN: heat shock cognate 71 kDa protein-like [K03283]
SNW1 (117665871): SNW domain-containing protein 1 [K06063]
PPIE (117663258): peptidyl-prolyl cis-trans isomerase E [K09564; EC 5.2.1.8]
PPIH (117669664): peptidyl-prolyl cis-trans isomerase H [K09567; EC 5.2.1.8]
SNRPB (117669594): small nuclear ribonucleoprotein-associated proteins B and B' [K11086]
117656154: small nuclear ribonucleoprotein Sm D1 [K11087]
SNRPD3 (117677938): small nuclear ribonucleoprotein Sm D3 [K11088]
SNRPA (117677837): U1 small nuclear ribonucleoprotein A isoform X1 [K11091]
SNRPA1 (117669911): U2 small nuclear ribonucleoprotein A' [K11092]
SNRNP70 (117664446): U1 small nuclear ribonucleoprotein 70 kDa [K11093]
SNRPB2 (117674422): U2 small nuclear ribonucleoprotein B'' [K11094]
SNRPC (117663967): U1 small nuclear ribonucleoprotein C [K11095]
SNRPD2 (117677753): small nuclear ribonucleoprotein Sm D2 [K11096]
SNRPE (117663916): small nuclear ribonucleoprotein E [K11097]
SNRPF (117655813): small nuclear ribonucleoprotein F [K11098]
SNRPG (117673342): small nuclear ribonucleoprotein G [K11099]
117674382: small nuclear ribonucleoprotein G-like [K11099]
SART1 (117670842): U4/U6.U5 tri-snRNP-associated protein 1 [K11984]
LSM2 (117667939): U6 snRNA-associated Sm-like protein LSm2 [K12621]
LSM3 (117673880): U6 snRNA-associated Sm-like protein LSm3 [K12622]
LSM4 (117677438): U6 snRNA-associated Sm-like protein LSm4 [K12623]
LSM5 (117678728): U6 snRNA-associated Sm-like protein LSm5 [K12624]
LSM6 (117680185): U6 snRNA-associated Sm-like protein LSm6 [K12625]
LSM8 (117673602): LSM8 homolog, U6 small nuclear RNA associated [K12627]
PRPF4 (117656245): U4/U6 small nuclear ribonucleoprotein Prp4 [K12662]
PPIL1 (117664040): peptidyl-prolyl cis-trans isomerase-like 1 [K12733; EC 5.2.1.8]
117666465: heterogeneous nuclear ribonucleoprotein A1 isoform X1 [K12741]
HNRNPA3 (117671946): heterogeneous nuclear ribonucleoprotein A3 isoform X1 [K12741]
HNRNPA1 (132708855): heterogeneous nuclear ribonucleoprotein A1/A3 [K12741]
DDX46 (117655941): probable ATP-dependent RNA helicase DDX46 [K12811; EC 5.6.2.7]
DDX39B (117667862): spliceosome RNA helicase DDX39B [K12812; EC 5.6.2.7]
DHX16 (117667985): pre-mRNA-splicing factor ATP-dependent RNA helicase DHX16 [K12813; EC 5.6.2.6]
DHX38 (117671075): pre-mRNA-splicing factor ATP-dependent RNA helicase PRP16 isoform X1 [K12815; EC 5.6.2.6]
CDC40 (117660847): pre-mRNA-processing factor 17 isoform X1 [K12816]
PRPF18 (117669991): pre-mRNA-splicing factor 18 isoform X1 [K12817]
DHX8 (117664827): ATP-dependent RNA helicase DHX8 isoform X1 [K12818; EC 5.6.2.6]
SLU7 (117658319): pre-mRNA-splicing factor SLU7 isoform X2 [K12819]
DHX15 (117670821): LOW QUALITY PROTEIN: ATP-dependent RNA helicase DHX15 [K12820; EC 5.6.2.6]
PRPF40B (117662727): pre-mRNA-processing factor 40 homolog B isoform X1 [K12821]
PRPF40A (117670197): pre-mRNA-processing factor 40 homolog A [K12821]
RBM25 (117665611): RNA-binding protein 25 isoform X1 [K12822]
DDX5 (117662902): probable ATP-dependent RNA helicase DDX5 isoform X1 [K12823; EC 5.6.2.7]
TCERG1 (117656948): transcription elongation regulator 1 isoform X1 [K12824]
SF3A1 (117672162): splicing factor 3A subunit 1 [K12825]
SF3A2 (117677505): splicing factor 3A subunit 2 [K12826]
SF3A3 (117663281): splicing factor 3A subunit 3 [K12827]
SF3B1 (117672901): splicing factor 3B subunit 1 isoform X1 [K12828]
SF3B2 (117669702): splicing factor 3B subunit 2 [K12829]
SF3B3 (117670474): splicing factor 3B subunit 3 [K12830]
SF3B4 (117670077): splicing factor 3B subunit 4 [K12831]
SF3B5 (117666338): splicing factor 3B subunit 5 [K12832]
SF3B6 (117674505): splicing factor 3B subunit 6 [K12833]
PHF5A (117655830): PHD finger-like domain-containing protein 5A [K12834]
DDX42 (117664479): ATP-dependent RNA helicase DDX42 isoform X1 [K12835; EC 5.6.2.7]
U2AF1 (117669451): splicing factor U2AF 35 kDa subunit isoform X1 [K12836]
U2AF2 (117666728): splicing factor U2AF 65 kDa subunit [K12837]
PUF60 (117666962): poly(U)-binding-splicing factor PUF60 isoform X1 [K12838]
SMNDC1 (117678695): survival of motor neuron-related-splicing factor 30 [K12839]
RBM17 (117676836): splicing factor 45 isoform X1 [K12840]
CHERP (117677398): calcium homeostasis endoplasmic reticulum protein isoform X1 [K12841]
U2SURP (117678323): U2 snRNP-associated SURP motif-containing protein isoform X1 [K12842]
PRPF3 (117670066): U4/U6 small nuclear ribonucleoprotein Prp3 isoform X1 [K12843]
PRPF31 (117666693): U4/U6 small nuclear ribonucleoprotein Prp31 [K12844]
SNU13 (117655337): NHP2-like protein 1 [K12845]
SNRNP27 (117673338): U4/U6.U5 small nuclear ribonucleoprotein 27 kDa protein [K12846]
USP39 (117673351): ubiquitin carboxyl-terminal hydrolase 39 [K12847]
ZMAT2 (117662303): zinc finger matrin-type protein 2 isoform X1 [K12848]
PRPF38A (117664231): pre-mRNA-splicing factor 38A [K12849]
PRPF38B (117677286): pre-mRNA-splicing factor 38B [K12850]
EFTUD2 (117664755): 116 kDa U5 small nuclear ribonucleoprotein component [K12852]
SNRNP200 (117673323): U5 small nuclear ribonucleoprotein 200 kDa helicase [K12854; EC 5.6.2.6]
PRPF8 (117669770): pre-mRNA-processing-splicing factor 8 [K12856]
SNRNP40 (117663531): LOW QUALITY PROTEIN: U5 small nuclear ribonucleoprotein 40 kDa protein [K12857]
DDX23 (117662736): probable ATP-dependent RNA helicase DDX23 [K12858; EC 5.6.2.7]
TXNL4A (117672567): thioredoxin-like protein 4A isoform X1 [K12859]
CDC5L (117671104): cell division cycle 5-like protein [K12860]
BCAS2 (117663791): pre-mRNA-splicing factor SPF27 [K12861]
PLRG1 (117662116): pleiotropic regulator 1 [K12862]
CWC15 (117660662): spliceosome-associated protein CWC15 homolog [K12863]
PQBP1 (117675440): polyglutamine-binding protein 1 [K12865]
WBP11 (117655832): WW domain-binding protein 11 [K12866]
XAB2 (117659508): pre-mRNA-splicing factor SYF1 [K12867]
SYF2 (117663373): pre-mRNA-splicing factor SYF2 isoform X1 [K12868]
CRNKL1 (117662361): crooked neck-like protein 1 [K12869]
ISY1 (117677656): pre-mRNA-splicing factor ISY1 homolog [K12870]
CCDC12 (117657456): coiled-coil domain-containing protein 12 [K12871]
RBM22 (117655161): pre-mRNA-splicing factor RBM22 [K12872]
BUD31 (117676783): protein BUD31 homolog [K12873]
AQR (117665723): RNA helicase aquarius [K12874]
RBM8A (117671355): RNA-binding protein 8A [K12876]
MAGOH (117664246): protein mago nashi homolog [K12877]
THOC1 (117672687): THO complex subunit 1 [K12878]
THOC2 (117665133): LOW QUALITY PROTEIN: THO complex subunit 2 [K12879]
THOC3 (117654574): THO complex subunit 3 [K12880]
ALYREF (117663041): THO complex subunit 4 [K12881]
117661707: nuclear cap-binding protein subunit 1 isoform X1 [K12882]
NCBP1 (117661709): nuclear cap-binding protein subunit 1 [K12882]
NCBP2 (117679632): nuclear cap-binding protein subunit 2 [K12883]
HNRNPC (117656357): heterogeneous nuclear ribonucleoproteins C1/C2 isoform X1 [K12884]
RBMX (117679574): RNA-binding motif protein, X chromosome isoform X2 [K12885]
HNRNPK (117661397): heterogeneous nuclear ribonucleoprotein K [K12886]
HNRNPM (117656385): heterogeneous nuclear ribonucleoprotein M [K12887]
HNRNPU (117671930): heterogeneous nuclear ribonucleoprotein U [K12888]
SRSF1 (117667416): serine/arginine-rich splicing factor 1 [K12890]
SRSF2 (117660461): serine/arginine-rich splicing factor 2 [K12891]
SRSF3 (117663993): serine/arginine-rich splicing factor 3 [K12892]
SRSF4 (117663466): serine/arginine-rich splicing factor 4 isoform X1 [K12893]
SRSF6 (117663658): serine/arginine-rich splicing factor 6 [K12893]
117665576: serine/arginine-rich splicing factor 5-like [K12893]
SRSF5 (117665591): serine/arginine-rich splicing factor 5 isoform X1 [K12893]
SRSF7 (117671554): serine/arginine-rich splicing factor 7 isoform X1 [K12896]
TRA2A (117654953): transformer-2 protein homolog alpha isoform X3 [K12897]
TRA2B (117678492): transformer-2 protein homolog beta isoform X4 [K12897]
SRSF10 (117663355): serine/arginine-rich splicing factor 10 isoform X2 [K12900]
EIF4A3 (117671549): eukaryotic initiation factor 4A-III [K13025; EC 5.6.2.7]
SF1 (117669711): splicing factor 1 isoform X1 [K13095]
FUS (117666823): RNA-binding protein FUS [K13098]
GPKOW (117675428): G-patch domain and KOW motifs-containing protein [K13101]
BUD13 (117670222): BUD13 homolog [K13106]
RBMX2 (117669550): RNA-binding motif protein, X-linked 2 [K13107]
SNIP1 (117663223): smad nuclear-interacting protein 1 [K13108]
THOC5 (117670754): THO complex subunit 5 homolog [K13174]
THOC6 (117666784): THO complex subunit 6 homolog isoform X1 [K13175]
THOC7 (117679039): THO complex subunit 7 homolog isoform X1 [K13176]
117659679: U1 spliceosomal RNA [K14276]
117659680: U1 spliceosomal RNA [K14276]
117663154: U1 spliceosomal RNA [K14276]
117663532: U1 spliceosomal RNA [K14276]
117664417: U1 spliceosomal RNA [K14276]
117666184: U1 spliceosomal RNA [K14276]
117672126: U1 spliceosomal RNA [K14276]
117672319: U1 spliceosomal RNA [K14276]
117672320: U1 spliceosomal RNA [K14276]
117672321: U1 spliceosomal RNA [K14276]
117672322: U1 spliceosomal RNA [K14276]
132710828: U1 spliceosomal RNA [K14276]
132711983: U1 spliceosomal RNA [K14276]
132711984: U1 spliceosomal RNA [K14276]
132711985: U1 spliceosomal RNA [K14276]
132711986: U1 spliceosomal RNA [K14276]
117654692: U2 spliceosomal RNA [K14277]
117660011: U2 spliceosomal RNA [K14277]
117669757: U2 spliceosomal RNA [K14277]
117673303: U2 spliceosomal RNA [K14277]
117675064: U2 spliceosomal RNA [K14277]
117677529: U2 spliceosomal RNA [K14277]
117678856: U2 spliceosomal RNA [K14277]
132711223: U2 spliceosomal RNA [K14277]
132711224: U2 spliceosomal RNA [K14277]
132711225: U2 spliceosomal RNA [K14277]
117659641: U4 spliceosomal RNA [K14278]
117662057: U4 spliceosomal RNA [K14278]
117662058: U4 spliceosomal RNA [K14278]
117666196: U4 spliceosomal RNA [K14278]
117667414: U4 spliceosomal RNA [K14278]
117675090: U4 spliceosomal RNA [K14278]
117677885: U4 spliceosomal RNA [K14278]
117679387: U4 spliceosomal RNA [K14278]
132712310: U4 spliceosomal RNA [K14278]
117667408: U5 spliceosomal RNA [K14279]
117667790: U5 spliceosomal RNA [K14279]
117667795: U5 spliceosomal RNA [K14279]
117667907: U5 spliceosomal RNA [K14279]
117669057: U5 spliceosomal RNA [K14279]
117677531: U5 spliceosomal RNA [K14279]
117679421: U5 spliceosomal RNA [K14279]
117679422: U5 spliceosomal RNA [K14279]
117679423: U5 spliceosomal RNA [K14279]
117679424: U5 spliceosomal RNA [K14279]
117679425: U5 spliceosomal RNA [K14279]
117654699: U6 spliceosomal RNA [K14280]
117654700: U6 spliceosomal RNA [K14280]
117654830: U6 spliceosomal RNA [K14280]
117655314: U6 spliceosomal RNA [K14280]
117655954: U6 spliceosomal RNA [K14280]
117655955: U6 spliceosomal RNA [K14280]
117656214: U6 spliceosomal RNA [K14280]
117657060: U6 spliceosomal RNA [K14280]
117657646: U6 spliceosomal RNA [K14280]
117657648: U6 spliceosomal RNA [K14280]
117658894: U6 spliceosomal RNA [K14280]
117658959: U6 spliceosomal RNA [K14280]
117659070: U6 spliceosomal RNA [K14280]
117659246: U6 spliceosomal RNA [K14280]
117660637: U6 spliceosomal RNA [K14280]
117660643: U6 spliceosomal RNA [K14280]
117660644: U6 spliceosomal RNA [K14280]
117660911: U6 spliceosomal RNA [K14280]
117660912: U6 spliceosomal RNA [K14280]
117661301: U6 spliceosomal RNA [K14280]
117661302: U6 spliceosomal RNA [K14280]
117661303: U6 spliceosomal RNA [K14280]
117662048: U6 spliceosomal RNA [K14280]
117662050: U6 spliceosomal RNA [K14280]
117662051: U6 spliceosomal RNA [K14280]
117662059: U6 spliceosomal RNA [K14280]
117662165: U6 spliceosomal RNA [K14280]
117662166: U6 spliceosomal RNA [K14280]
117662527: U6 spliceosomal RNA [K14280]
117663156: U6 spliceosomal RNA [K14280]
117663157: U6 spliceosomal RNA [K14280]
117663544: U6 spliceosomal RNA [K14280]
117664484: U6 spliceosomal RNA [K14280]
117664489: U6 spliceosomal RNA [K14280]
117665066: U6 spliceosomal RNA [K14280]
117665067: U6 spliceosomal RNA [K14280]
117666185: U6 spliceosomal RNA [K14280]
117666186: U6 spliceosomal RNA [K14280]
117666198: U6 spliceosomal RNA [K14280]
117666199: U6 spliceosomal RNA [K14280]
117667409: U6 spliceosomal RNA [K14280]
117667419: U6 spliceosomal RNA [K14280]
117667796: U6 spliceosomal RNA [K14280]
117668171: U6 spliceosomal RNA [K14280]
117668260: U6 spliceosomal RNA [K14280]
117669058: U6 spliceosomal RNA [K14280]
117669483: U6 spliceosomal RNA [K14280]
117669556: U6 spliceosomal RNA [K14280]
117670055: U6 spliceosomal RNA [K14280]
117670488: U6 spliceosomal RNA [K14280]
117670787: U6 spliceosomal RNA [K14280]
117672135: U6 spliceosomal RNA [K14280]
117672136: U6 spliceosomal RNA [K14280]
117672923: U6 spliceosomal RNA [K14280]
117672929: U6 spliceosomal RNA [K14280]
117672930: U6 spliceosomal RNA [K14280]
117674109: U6 spliceosomal RNA [K14280]
117674518: U6 spliceosomal RNA [K14280]
117674523: U6 spliceosomal RNA [K14280]
117674805: U6 spliceosomal RNA [K14280]
117675787: U6 spliceosomal RNA [K14280]
117676154: U6 spliceosomal RNA [K14280]
117676251: U6 spliceosomal RNA [K14280]
117676764: U6 spliceosomal RNA [K14280]
117676802: U6 spliceosomal RNA [K14280]
117676949: U6 spliceosomal RNA [K14280]
117677076: U6 spliceosomal RNA [K14280]
117677363: U6 spliceosomal RNA [K14280]
117677364: U6 spliceosomal RNA [K14280]
117677532: U6 spliceosomal RNA [K14280]
117677533: U6 spliceosomal RNA [K14280]
117677886: U6 spliceosomal RNA [K14280]
117678857: U6 spliceosomal RNA [K14280]
117678858: U6 spliceosomal RNA [K14280]
117679388: U6 spliceosomal RNA [K14280]
117679758: U6 spliceosomal RNA [K14280]
117679833: U6 spliceosomal RNA [K14280]
117680040: U6 spliceosomal RNA [K14280]
117680071: U6 spliceosomal RNA [K14280]
132709804: U6 spliceosomal RNA [K14280]
132710681: U6 spliceosomal RNA [K14280]
132712075: U6 spliceosomal RNA [K14280]
132712388: U6 spliceosomal RNA [K14280]
132712635: U6 spliceosomal RNA [K14280]
CASC3 (117664654): protein CASC3 [K14323]
RP9 (117655806): retinitis pigmentosa 9 protein [K19604]
SRSF9 (117677902): serine/arginine-rich splicing factor 9 isoform X1 [K21123]
CWC25 (117664868): pre-mRNA-splicing factor CWC25 [K28450]
YJU2 (117668657): splicing factor YJU2 [K28527]
